Protein biosynthesis > ribosome biogenesis > large ribosomal subunit (LSU) > LSU proteome > component RPL34
Glycine max, MapMan bin assignment (PLAZA 5.0)

Identifier: 17.1.2.1.34
Parent bin: Protein biosynthesis > ribosome biogenesis > large ribosomal subunit (LSU) > LSU proteome

Genes assigned to this bin (7):
- Glyma.12G138702
- LOC100305798 (uncharacterized LOC100305798)
- LOC100306077 (60S ribosomal protein L34)
- LOC100499882 (uncharacterized LOC100499882)
- LOC100499931 (uncharacterized LOC100499931)
- LOC100779148 (60S ribosomal protein L34)
- LOC100785061 (60S ribosomal protein L34)
